Sphingolipid metabolism - Manduca sexta (tobacco hornworm)
KEGG pathway msex00600
Organism: Manduca sexta (tobacco hornworm) (Eukaryotes > Animals > Insects > Lepidoptera)
Derived from the reference map by orthology, which does not show that the pathway is active here.
Class: Metabolism > Lipid metabolism

## Sphingosine biosynthesis (module M00099, complete in this genome)
1) Palmitoyl-CoA => 3-Dehydrosphinganine. Palmitoyl-CoA + L-Serine <=> 3-Dehydrosphinganine + CoA + CO2 (R01281, EC 2.3.1.50). Catalysed by serine palmitoyltransferase: Spt-I (115449554), lace (115452114).
2) 3-Dehydrosphinganine => Sphinganine. Sphinganine + NADP+ <=> 3-Dehydrosphinganine + NADPH + H+ (R02978, EC 1.1.1.102). Catalysed by 3-dehydrosphinganine reductase: Kdsr (115443998).
3) Sphinganine => Dihydroceramide. Acyl-CoA + Sphinganine <=> CoA + Dihydroceramide (R06517, EC 2.3.1.291). Catalysed by sphingoid base N-palmitoyltransferase: 115441317, 115441318, 115441319.
4) Dihydroceramide => N-Acylsphingosine. Dihydroceramide + 2 Ferrocytochrome b5 + Oxygen + 2 H+ <=> N-Acylsphingosine + 2 Ferricytochrome b5 + 2 H2O (R06519, EC 1.14.19.17). Catalysed by sphingolipid 4-desaturase/C4-monooxygenase: ifc (115456248).
5) N-Acylsphingosine => Sphingosine. N-Acylsphingosine + H2O <=> Fatty acid + Sphingosine (R01494, EC 3.5.1.23). Catalysed by alkaline ceramidase: bwa (115443746); neutral ceramidase: CDase (115444692), 115444693.

## Sphingosine degradation (module M00100, complete in this genome)
1) Sphingosine => Sphingosine 1-phosphate. Sphingosine + ATP <=> Sphingosine 1-phosphate + ADP (R01926, EC 2.7.1.91). Catalysed by sphingosine kinase: Sk2 (115441189).
2) Sphingosine 1-phosphate => Ethanolamine phosphate. Sphingosine 1-phosphate <=> Ethanolamine phosphate + Hexadecenal (R06516, EC 4.1.2.27). Catalysed by sphinganine-1-phosphate aldolase: 115445728, Sply (119188385).

## Further reactions
  N-Acylsphingosine => Glucosylceramide. UDP-glucose + N-Acylsphingosine <=> UDP + Glucosylceramide (R01497, EC 2.4.1.80). Catalysed by ceramide glucosyltransferase: GlcT (115442995).
  Dihydroceramide => Sphinganine. Dihydroceramide + H2O <=> Fatty acid + Sphinganine (R06518, EC 3.5.1.23). Catalysed by neutral ceramidase: CDase, 115444693.
  Sphinganine => Sphinganine 1-phosphate. ATP + Sphinganine <=> ADP + Sphinganine 1-phosphate (R02976, EC 2.7.1.91). Catalysed by sphingosine kinase: Sk2.
  Sphinganine 1-phosphate => Ethanolamine phosphate. Sphinganine 1-phosphate <=> Ethanolamine phosphate + Hexadecanal (R02464, EC 4.1.2.27). Catalysed by sphinganine-1-phosphate aldolase: 115445728, Sply.
  Sphinganine 1-phosphate => Sphinganine. Sphinganine 1-phosphate + H2O <=> Sphinganine + Orthophosphate (R06520, EC 3.1.3.4). Catalysed by phospholipid phosphatase: 115446191, 115446202, 115446206, 115446525, 115446527, 115453787; sphingosine-1-phosphate phosphatase 1: 115440474.
  Phytoceramide => Phytosphingosine. Phytoceramide + H2O <=> Fatty acid + Phytosphingosine (R06528, EC 3.5.1.23). Catalysed by neutral ceramidase: CDase, 115444693.
  Ceramide 1-phosphate => N-Acylsphingosine. Ceramide 1-phosphate + H2O <=> N-Acylsphingosine + Orthophosphate (R06522, EC 3.1.3.4). Catalysed by phospholipid phosphatase: 115446191, 115446202, 115446206, 115446525, 115446527, 115453787; sphingosine-1-phosphate phosphatase 1: 115440474.
  N-Acylsphingosine => Ceramide phosphoethanolamine. CDP-ethanolamine + N-Acylsphingosine <=> CMP + Ceramide phosphoethanolamine (R01503, EC 2.7.8.48). Catalysed by ceramide phosphoethanolamine synthase: Cpes (115453083).
  Sphingomyelin => N-Acylsphingosine. Sphingomyelin + H2O <=> N-Acylsphingosine + Choline phosphate (R02541, EC 3.1.4.12). Catalysed by sphingomyelin phosphodiesterase: 115449826; sphingomyelin phosphodiesterase 2: nSMase (115444594); sphingomyelin phosphodiesterase 4: 115454317.
  N-Acylsphingosine <=> Sphingomyelin. N-Acylsphingosine + Phosphatidylcholine <=> Sphingomyelin + 1,2-Diacyl-sn-glycerol (R08969, EC 2.7.8.27). Catalysed by sphingomyelin synthase / ceramide phosphoethanolamine synthase / phosphatidylethanolamine phospholipase C: 115449998.
  N-Acylsphingosine => Ceramide phosphoethanolamine. Phosphatidylethanolamine + N-Acylsphingosine <=> Ceramide phosphoethanolamine + 1,2-Diacyl-sn-glycerol (R13541, EC 2.7.8.48). Catalysed by sphingomyelin synthase / ceramide phosphoethanolamine synthase / phosphatidylethanolamine phospholipase C: 115449998; ceramide phosphoethanolamine synthase / phosphatidylethanolamine phospholipase C: SMSr (115444905).
  Sphingosine => N-Acylsphingosine. Acyl-CoA + Sphingosine <=> CoA + N-Acylsphingosine (R01496, EC 2.3.1.291). Catalysed by sphingoid base N-palmitoyltransferase: 115441317, 115441318, 115441319.
  Glucosylceramide => N-Acylsphingosine. Glucosylceramide + H2O <=> D-Glucose + N-Acylsphingosine (R01498, EC 3.2.1.45). Catalysed by glucosylceramidase: 115446648, 115450922, 115450928, 115453139, 115454519; non-lysosomal glucosylceramidase: 115440426.
  Gangliotriaosylceramide-II3 sulfate => Lactosylceramide sulfate. Gangliotriaosylceramide-II3 sulfate + H2O <=> Lactosylceramide sulfate + N-Acetyl-D-galactosamine (R12963, EC 3.2.1.52). Catalysed by hexosaminidase: Hexo2 (115439993), Hexo1 (115446961), GlcNAcase3 (115447483), 115451800.
  Sphingosine 1-phosphate => Sphingosine. Sphingosine 1-phosphate + H2O <=> Sphingosine + Orthophosphate (R06521, EC 3.1.3.4). Catalysed by phospholipid phosphatase: 115446191, 115446202, 115446206, 115446525, 115446527, 115453787; sphingosine-1-phosphate phosphatase 1: 115440474.
  Globoside => alpha-D-Galactosyl-(1->4)-beta-D-galactosyl-(1->4)-beta-D-glucosyl-(1<->1)-ceramide. alpha-D-Galactosyl-(1->4)-beta-D-galactosyl-(1->4)-beta-D-glucosyl-(1<->1)-ceramide + N-Acetyl-D-galactosamine <=> Globoside + H2O (R04184, EC 3.2.1.52). Catalysed by hexosaminidase: Hexo2, Hexo1, GlcNAcase3, 115451800.
  N-Acetyl-D-galactosaminyl-(N-acetylneuraminyl)-D-galactosyl-D-glucosylceramide => GM3. N-Acetyl-D-galactosaminyl-(N-acetylneuraminyl)-D-galactosyl-D-glucosylceramide + H2O <=> GM3 + N-Acetyl-D-galactosamine (R04586, EC 3.2.1.52). Catalysed by hexosaminidase: Hexo2, Hexo1, GlcNAcase3, 115451800.
  GA2 => Lactosylceramide. GA2 + H2O <=> Lactosylceramide + N-Acetyl-D-galactosamine (R03492, EC 3.2.1.52). Catalysed by hexosaminidase: Hexo2, Hexo1, GlcNAcase3, 115451800.
  D-Glucosylsphingosine => Sphingosine. D-Glucosylsphingosine + H2O <=> D-Glucose + Sphingosine (R13178, EC 3.2.1.45). Catalysed by glucosylceramidase: 115446648, 115450922, 115450928, 115453139, 115454519; non-lysosomal glucosylceramidase: 115440426.

## Other genes on the map
  Sap-r (115440590): uncharacterized protein LOC115440590 isoform X1 [K12382]

## Compounds on the reference map, across all species
L-Serine; Palmitoyl-CoA; N-Acylsphingosine; Sphingosine; Ethanolamine phosphate; Sphingomyelin; Sphinganine; Sphinganine 1-phosphate; Glucosylceramide; Lactosylceramide; Psychosine; Galactosylceramide; 3-Dehydrosphinganine; Ceramide 1-phosphate; D-Glucosylsphingosine; Globoside; Lactosylceramide sulfate; Sphingosyl-phosphocholine; GM3; alpha-D-Galactosyl-(1->4)-beta-D-galactosyl-(1->4)-beta-D-glucosyl-(1<->1)-ceramide; N-Acetyl-D-galactosaminyl-(N-acetylneuraminyl)-D-galactosyl-D-glucosylceramide; D-Galactosyl-N-acetyl-D-galactosaminyl-(N-acetylneuraminyl)-D-galactosyl-D-glucosylceramide; Ceramide 2-aminoethylphosphonate; Ceramide phosphoethanolamine; Sphingosine 1-phosphate; Sulfatide; Digalactosylceramide; Digalactosylceramide sulfate; GM4; GA2; GA1; Dihydroceramide; Phytosphingosine; Phytoceramide; Gangliotriaosylceramide-II3 sulfate; Oxidized ceramide

## Modules complete in this genome
  Sphingosine biosynthesis (M00099)
  Sphingosine degradation (M00100)
  Ceramide biosynthesis (M00094)

## Related pathways
  Glycine, serine and threonine metabolism; Glycosphingolipid biosynthesis - lacto and neolacto series; Glycosphingolipid biosynthesis - globo and isoglobo series; Glycosphingolipid biosynthesis - ganglio series
